AGR2: predicted functional interactions
Reactome functional interaction network. Organism: Homo sapiens.

- AGR2 has a predicted functional interaction (classifier score) with BCAP31 (0.88), ERP44 (0.89), HNRNPD (0.89), PDIA3 (0.88), PDIA4 (0.89), PDIA6 (0.89), TFRC (0.88).